Valine, leucine, and isoleucine metabolism in Roseovarius lutimaris DSM 28463
Subsystem of EMBL GEMs Roseovarius lutimaris DSM 28463, a genome-scale metabolic model of Roseovarius lutimaris DSM 28463. It holds 21 reactions and 22 genes.
The model file names no subsystems; reactions are grouped by the subsystem or pathway that their identifiers have in BiGG, VMH, KEGG or MetaCyc, so a group may be only a fragment of its pathway.

1. 3-hydroxyisobutyryl-CoA hydrolase (3HBCOAHL), EC 3.1.2.4
   H2O + (S)-3-Hydroxyisobutyryl-CoA => Coenzyme A + H+ + 3-Hydroxy-2-methylpropanoate  (cytosol)
   Genes: WP_092841816.1

2. 3-hydroxyisobutyrate dehydrogenase (HIBDkt), EC 1.1.1.35
   Nicotinamide adenine dinucleotide + 3-Hydroxy-2-methylpropanoate => H+ + Nicotinamide adenine dinucleotide - reduced + (S)-Methylmalonate semialdehyde  (cytosol)
   Genes: WP_092836614.1

3. Acetolactate synthase (ACLS), EC 2.2.1.6
   H+ + 2 Pyruvate => (S)-2-Acetolactate + CO2  (cytosol)
   Genes: WP_092833675.1 or WP_092835279.1 or (WP_092836714.1 and WP_092836717.1)

4. Ketol-acid reductoisomerase (2,3-dihydroxy-3-methylbutanoate) (KARA1), EC 1.1.1.86
   (R)-2,3-Dihydroxy-3-methylbutanoate + Nicotinamide adenine dinucleotide phosphate <=> (S)-2-Acetolactate + H+ + Nicotinamide adenine dinucleotide phosphate - reduced  (cytosol)
   Genes: WP_092835892.1

5. Acyl CoA dehydrogenase  isobutyryl CoA (ACOADH2), EC 1.3.99.2
   O2 + 2 Isobutyryl-CoA => 2 H2O + 2 2-Methylprop-2-enoyl-CoA  (cytosol)
   Genes: WP_092842227.1

6. Dihydroxy-acid dehydratase (2,3-dihydroxy-3-methylbutanoate) (DHAD1), EC 4.2.1.9
   (R)-2,3-Dihydroxy-3-methylbutanoate => 3-Methyl-2-oxobutanoate + H2O  (cytosol)
   Genes: WP_092840243.1

7. 2-isopropylmalate synthase (IPPS), EC 2.3.3.13
   3-Methyl-2-oxobutanoate + Acetyl-CoA + H2O => 3-Carboxy-3-hydroxy-4-methylpentanoate + Coenzyme A + H+  (cytosol)
   Genes: WP_092833219.1 or WP_092835690.1

8. 2-isopropylmalate hydratase (IPPMIb), EC 4.2.1.33
   2-Isopropylmaleate + H2O <=> 3-Carboxy-3-hydroxy-4-methylpentanoate  (cytosol)
   Genes: WP_092838356.1 or (WP_092838353.1 and WP_092838356.1)

9. Valine dehydrogenase (VALDHr), EC 1.4.1.23, 1.4.1.9
   H2O + Nicotinamide adenine dinucleotide + L-Valine <=> 3-Methyl-2-oxobutanoate + H+ + Nicotinamide adenine dinucleotide - reduced + Ammonium  (cytosol)
   Genes: WP_092839688.1

10. Valine transaminase (VALTA), EC 2.6.1.6
   2-Oxoglutarate + L-Valine <=> 3-Methyl-2-oxobutanoate + L-Glutamate  (cytosol)
   Genes: WP_092834117.1 or WP_092840149.1

11. Isoleucine transaminase (ILETA), EC 2.6.1.42
   2-Oxoglutarate + L-Isoleucine <=> (S)-3-Methyl-2-oxopentanoate + L-Glutamate  (cytosol)
   Genes: WP_092840149.1

12. Leucine transaminase (LEUTA), EC 2.6.1.67
   2-Oxoglutarate + L-Leucine <=> 4-Methyl-2-oxopentanoate + L-Glutamate  (cytosol)
   Genes: WP_092834117.1

13. Leucine transaminase (irreversible) (LEUTAi), EC 2.6.1.67
   4-Methyl-2-oxopentanoate + L-Glutamate => 2-Oxoglutarate + L-Leucine  (cytosol)
   Genes: WP_092840149.1

14. L leucine dehydrogenase (LLEUDr), EC 1.4.1.9
   H2O + L-Leucine + Nicotinamide adenine dinucleotide <=> 4-Methyl-2-oxopentanoate + H+ + Nicotinamide adenine dinucleotide - reduced + Ammonium  (cytosol)
   Genes: WP_092839688.1

15. 3-isopropylmalate dehydrogenase (IPMD), EC 1.1.1.85
   3-Carboxy-2-hydroxy-4-methylpentanoate + Nicotinamide adenine dinucleotide => 3-Carboxy-4-methyl-2-oxopentanoate + H+ + Nicotinamide adenine dinucleotide - reduced  (cytosol)
   Genes: WP_092838344.1

16. 2-Oxo-4-methyl-3-carboxypentanoate decarboxylation (OMCDC), EC 1.1.1.85
   3-Carboxy-4-methyl-2-oxopentanoate + H+ => 4-Methyl-2-oxopentanoate + CO2  (cytosol)
   Genes: none (spontaneous)

17. 3-isopropylmalate dehydratase (IPPMIa), EC 4.2.1.33
   3-Carboxy-2-hydroxy-4-methylpentanoate <=> 2-Isopropylmaleate + H2O  (cytosol)
   Genes: WP_092838356.1 or (WP_092838353.1 and WP_092838356.1)

18. L-threonine deaminase (THRD_L), EC 4.3.1.19
   L-Threonine => 2-Oxobutanoate + Ammonium  (cytosol)
   Genes: WP_092833775.1 or WP_092835454.1 or WP_092836427.1 or WP_092838654.1 or WP_092839606.1

19. 2-aceto-2-hydroxybutanoate synthase (ACHBS), EC 2.2.1.6
   2-Oxobutanoate + H+ + Pyruvate => (S)-2-Aceto-2-hydroxybutanoate + CO2  (cytosol)
   Genes: WP_092833675.1 or (WP_092836714.1 and WP_092836717.1)

20. Ketol-acid reductoisomerase (2-Acetolactate) (KARA2), EC 1.1.1.86
   (S)-2-Aceto-2-hydroxybutanoate + H+ + Nicotinamide adenine dinucleotide phosphate - reduced <=> (R)-2,3-Dihydroxy-3-methylpentanoate + Nicotinamide adenine dinucleotide phosphate  (cytosol)
   Genes: WP_092835892.1

21. Dihydroxy-acid dehydratase (2,3-dihydroxy-3-methylpentanoate) (DHAD2), EC 4.2.1.9
   (R)-2,3-Dihydroxy-3-methylpentanoate => (S)-3-Methyl-2-oxopentanoate + H2O  (cytosol)
   Genes: WP_092840243.1